Polyketide sugar unit biosynthesis - Deinococcus actinosclerus
KEGG pathway dab00523
Organism: Deinococcus actinosclerus (Prokaryotes > Bacteria > Deinococcota > Deinococcus)
Projected from a reference pathway through KEGG orthologs, so not all of it need apply to this organism.
Class: Metabolism > Metabolism of terpenoids and polyketides

## dTDP-L-Rha biosynthesis, Glc-1P => dTDP-L-Rha (module M00793, partly present)
Step 1: D-Glucose 1-phosphate => dTDP-glucose. dTTP + D-Glucose 1-phosphate <=> Diphosphate + dTDP-glucose (R02328, EC 2.7.7.24). Catalysed by glucose-1-phosphate thymidylyltransferase: AUC44_13690, AUC44_14990, AUC44_15020.
Step 2: dTDP-glucose => dTDP-4-oxo-6-deoxy-D-glucose. Reaction R06513. No gene is listed for this step.
Step 3: dTDP-4-oxo-6-deoxy-D-glucose <=> dTDP-4-dehydro-beta-L-rhamnose (R06514, EC 5.1.3.13). Catalysed by dTDP-4-dehydrorhamnose 3,5-epimerase: AUC44_14985.
Step 4: dTDP-4-dehydro-beta-L-rhamnose => dTDP-L-rhamnose. dTDP-L-rhamnose + NADP+ <=> dTDP-4-dehydro-beta-L-rhamnose + NADPH + H+ (R02777, EC 1.1.1.133). Catalysed by dTDP-4-dehydrorhamnose reductase: AUC44_14980.

## Compounds on the reference map, across all species
D-Glucose 1-phosphate; dTDP-4-dehydro-beta-L-rhamnose; dTDP-glucose; dTDP-6-deoxy-beta-L-talose; dTDP-L-rhamnose; dTDP-4-amino-4,6-dideoxy-D-glucose; dTDP-D-glucuronate; dTDP-3,4-dioxo-2,6-dideoxy-D-glucose; dTDP-D-fucose; dTDP-4-dimethylamino-4,6-dideoxy-5-C-methyl-D-allose; dTDP-4-oxo-5-C-methyl-L-rhamnose; dTDP-4-amino-4,6-dideoxy-5-C-methyl-D-allose; dTDP-4-oxo-6-deoxy-D-glucose; dTDP-3-oxo-6-deoxy-D-glucose; dTDP-3-oxo-4,6-dideoxy-D-glucose; dTDP-3-amino-3,4,6-trideoxy-D-glucose; dTDP-D-desosamine; dTDP-6-deoxy-D-allose; dTDP-3-methyl-4-oxo-2,6-dideoxy-L-allose; dTDP-L-mycarose; Maltol; dTDP-L-megosamine; dTDP-L-olivose; dTDP-L-oleandrose; dTDP-4-oxo-2,6-dideoxy-D-glucose; dTDP-3-amino-3,6-dideoxy-D-glucose; dTDP-4-oxo-6-deoxy-D-allose; dTDP-4-oxo-2,6-dideoxy-L-mannose; dTDP-4-oxo-2,6-dideoxy-D-allose; dTDP-D-mycaminose; dTDP-3-amino-2,3,6-trideoxy-4-keto-D-glucose; dTDP-5-dimethyl-L-lyxose; dTDP-3-oxo-2,6-dideoxy-D-glucose; dTDP-2,6-dideoxy-D-kanosamine; dTDP-D-angolosamine; dTDP-4-oxo-2,3,6-trideoxy-D-glucose; dTDP-4-amino-2,3,4,6-tetradeoxy-D-glucose; dTDP-D-forosamine; dTDP-3-methyl-4-oxo-2,6-dideoxy-D-glucose; dTDP-3-amino-3,6-dideoxy-alpha-D-galactopyranose; dTDP-3-dimethylamino-3,6-dideoxy-alpha-D-galactopyranose; dTDP-3-dehydro-6-deoxy-alpha-D-galactopyranose; dTDP-3-acetamido-3,6-dideoxy-alpha-D-galactopyranose; dTDP-alpha-D-fucofuranose; dTDP-3-O-methyl-4-oxo-2,6-dideoxy-L-mannose; dTDP-3-N,N-dimethylamino-2,3,6-trideoxy-4-keto-D-glucose; dTDP-3-N,N-dimethylamino-4-oxo-2,3,6-trideoxy-L-allose; dTDP-4-hydroxyamino-4,6-dideoxy-alpha-D-glucose; dTDP-4-deoxy-4-thio-alpha-D-digitoxose; dTDP-3-O-methyl-beta-L-rhamnose; dTDP-4-oxo-alpha-D-xylose; dTDP-4-oxo-2-deoxy-alpha-D-pentos-2-ene; dTDP-4-oxo-2-deoxy-beta-L-xylose; dTDP-4-amino-2,4-dideoxy-beta-L-xylose; dTDP-4-methylamino-2,4-dideoxy-beta-L-xylose; dTDP-4-ethylamino-3-O-methyl-2,4-dideoxy-L-threo-pentopyranose; dTDP-3-methyl-4-oxo-alpha-D-ribopyranose; dTDP-madurosamine

## Related pathways
Novobiocin biosynthesis; Amino sugar and nucleotide sugar metabolism; Streptomycin biosynthesis
